A KEGG organism pathway
Organism: Streptomyces camelliae (Prokaryotes > Bacteria > Actinomycetota > Streptomyces)
Genes are placed on KEGG's reference pathway by orthology. The organism may not use every step.

[Reaction sequence 1]
1) Nitrate <=> Nitrite. Nitrite + Acceptor + H2O <=> Nitrate + Reduced acceptor (R00798, EC 1.7.99.-). Catalysed by assimilatory nitrate reductase electron transfer subunit: O1G22_28645.
2) Nitrite => Ammonia. Ammonia + 3 NAD+ + 2 H2O <=> Nitrite + 3 NADH + 3 H+ (R00787, EC 1.7.1.15). Catalysed by nitrite reductase (NADH) large subunit: nirB (O1G22_28640); nitrite reductase (NADH) small subunit: nirD (O1G22_28635).

[Further reactions]
Ammonia => L-Glutamine. ATP + L-Glutamate + Ammonia <=> ADP + Orthophosphate + L-Glutamine (R00253, EC 6.3.1.2). Catalysed by glutamine synthetase: O1G22_06760, glnA (O1G22_29855), O1G22_30000, glnA (O1G22_30190), O1G22_33630, O1G22_42200.
L-Glutamate <=> Ammonia. L-Glutamate + NAD+ + H2O <=> 2-Oxoglutarate + Ammonia + NADH + H+ (R00243, EC 1.4.1.2, 1.4.1.3). Catalysed by glutamate dehydrogenase (NAD(P)+): O1G22_06865; glutamate dehydrogenase: O1G22_25530.
L-Glutamate <=> Ammonia. L-Glutamate + NADP+ + H2O <=> 2-Oxoglutarate + Ammonia + NADPH + H+ (R00248, EC 1.4.1.13, 1.4.1.3). Catalysed by glutamate dehydrogenase (NAD(P)+): O1G22_06865; glutamate synthase (NADPH) large chain: gltB (O1G22_31105); glutamate synthase (NADPH) small chain: O1G22_31110, O1G22_31535.
L-Glutamine => L-Glutamate. 2 L-Glutamate + NADP+ <=> L-Glutamine + 2-Oxoglutarate + NADPH + H+ (R00114, EC 1.4.1.13). Catalysed by glutamate synthase (NADPH) large chain: gltB; glutamate synthase (NADPH) small chain: O1G22_31110, O1G22_31535.
CO2 => HCO3-. HCO3- + H+ <=> CO2 + H2O (R10092, EC 4.2.1.1). Catalysed by carbonic anhydrase: O1G22_00705, O1G22_01965, O1G22_10070, O1G22_10625, O1G22_19030, O1G22_25080, O1G22_30745.
2-Nitropropane => Nitrite. Ethylnitronate + Oxygen + Reduced FMN <=> Acetaldehyde + Nitrite + FMN + H2O (R00025, EC 1.13.12.16). Catalysed by nitronate monooxygenase: O1G22_28275.

[Other genes on the map]
O1G22_25725: NarK/NasA family nitrate transporter [K02575]

Name of this pathway: Nitrogen metabolism - Streptomyces camelliae
KEGG pathway scaj00910
Class: Metabolism > Energy metabolism
